Purine nucleoside salvage in Anisakis simplex

Class: Purine metabolism. Proteins placed by automatic annotation (unreviewed entries).

Member: purine-nucleoside phosphorylase (EC 2.4.2.1). Genes: ASIM_LOCUS15774 (A0A0M3K5X6)
  inosine + phosphate = alpha-D-ribose 1-phosphate + hypoxanthine [RHEA:27646]
  guanosine + phosphate = alpha-D-ribose 1-phosphate + guanine [RHEA:13233]
  2'-deoxyinosine + phosphate = 2-deoxy-alpha-D-ribose 1-phosphate + hypoxanthine [RHEA:27750]
  2'-deoxyguanosine + phosphate = 2-deoxy-alpha-D-ribose 1-phosphate + guanine [RHEA:27738]
